A KEGG organism pathway
Organism: Tetrapisispora phaffii (Eukaryotes > Fungi > Ascomycetes > Saccharomycetes)
Projected from a reference pathway through KEGG orthologs, so not all of it need apply to this organism.

Genes
  TPHA0J02910 (TPHA_0J02910): hypothetical protein [K03010; EC 2.7.7.6]
  TPHA0A03070 (TPHA_0A03070): hypothetical protein [K03006; EC 2.7.7.6]
  TPHA0C04510 (TPHA_0C04510): hypothetical protein [K03011]
  TPHA0J00410 (TPHA_0J00410): hypothetical protein [K03008]
  TPHA0B03010 (TPHA_0B03010): hypothetical protein [K03012]
  TPHA0J02900 (TPHA_0J02900): hypothetical protein [K03015]
  TPHA0E02850 (TPHA_0E02850): hypothetical protein [K03017]
  TPHA0A01020 (TPHA_0A01020): hypothetical protein [K03021; EC 2.7.7.6]
  TPHA0H01760 (TPHA_0H01760): hypothetical protein [K03018; EC 2.7.7.6]
  TPHA0B02920 (TPHA_0B02920): hypothetical protein [K03020]
  TPHA0D03920 (TPHA_0D03920): hypothetical protein [K03027]
  TPHA0G00230 (TPHA_0G00230): hypothetical protein [K03023]
  TPHA0J01700 (TPHA_0J01700): hypothetical protein [K03026]
  TPHA0B01280 (TPHA_0B01280): hypothetical protein [K14721]
  TPHA0B03880 (TPHA_0B03880): hypothetical protein [K03025]
  TPHA0I01330 (TPHA_0I01330): hypothetical protein [K03024]
  TPHA0N01030 (TPHA_0N01030): hypothetical protein [K03022]
  TPHA0A04680 (TPHA_0A04680): hypothetical protein [K25304]
  TPHA0M01190 (TPHA_0M01190): hypothetical protein [K03019]
  TPHA0H00540 (TPHA_0H00540): hypothetical protein [K03002; EC 2.7.7.6]
  TPHA0H02800 (TPHA_0H02800): hypothetical protein [K02999; EC 2.7.7.6]
  TPHA0O01050 (TPHA_0O01050): hypothetical protein [K03000]
  TPHA0C00730 (TPHA_0C00730): hypothetical protein [K03001]
  TPHA0A02920 (TPHA_0A02920): hypothetical protein [K03003]
  TPHA0H02790 (TPHA_0H02790): hypothetical protein [K03004]
  TPHA0B04200 (TPHA_0B04200): hypothetical protein [K03005]
  TPHA0M00690 (TPHA_0M00690): hypothetical protein [K03013]
  TPHA0G00260 (TPHA_0G00260): hypothetical protein [K03014]
  TPHA0F03280 (TPHA_0F03280): hypothetical protein [K03016]
  TPHA0F02250 (TPHA_0F02250): hypothetical protein [K03009]
  TPHA0G01880 (TPHA_0G01880): hypothetical protein [K03007]

This pathway is RNA polymerase - Tetrapisispora phaffii.
KEGG pathway tpf03020
Class: Genetic Information Processing > Transcription
